Auxin signalling

Organism: Coffea canephora
Source: Plant Reactome R-CCN-5608118; GO: auxin-activated signaling pathway (GO:0009734)

Inferred computationally, by protein orthology, from the curated rice pathway; names of forms and residue numbers follow that pathway's proteins.

Parent pathway: Hormone signaling, transport, and metabolism; Regulation of seed size

Steps (the source gives no order; links and order are inferred where one step's product is used by another):

Reaction 1: IAA efflux into nucleus
PIN/IAA [cytosol] => IAA [nucleoplasm]
Where:
  PIN/IAA = complex of PIN protein, IAA
  PIN protein = any of GSCOC_T00022414001, GSCOC_T00022870001, GSCOC_T00032840001
  IAA = indole-3-acetic acid
Followed by: step 2

Reaction 2: TIRI-IAA-AUX/IAA interaction (Auxin binds TIR1 and Aux/IAA)
IAA + AUX/IAA protein + TIR1/AFB like => TIR1-IAA-AUX/IAA complex
Takes place in: nucleoplasm
Where:
  AUX/IAA protein = any of Homologues of IAA/AUX (LOC_Os06g22870), Homologues of OsIAA10 - Auxin-responsive Aux/IAA gene family member (LOC_OS02G57250), Homologues of OsIAA11, Homologues of OsIAA17 - Auxin-responsive Aux/IAA gene family member (LOC_OS05G14180), GSCOC_T00021924001
  Homologues of IAA/AUX (LOC_Os06g22870) = any of GSCOC_T00041837001, GSCOC_T00021972001
  Homologues of OsIAA10 - Auxin-responsive Aux/IAA gene family member (LOC_OS02G57250) = any of GSCOC_T00026434001, GSCOC_T00016281001
  Homologues of OsIAA11 = any of GSCOC_T00026194001, GSCOC_T00023815001
  Homologues of OsIAA17 - Auxin-responsive Aux/IAA gene family member (LOC_OS05G14180) = any of GSCOC_T00041837001, GSCOC_T00021972001
  TIR1/AFB like = any of GSCOC_T00033734001, GSCOC_T00015950001, GSCOC_T00019205001
  TIR1-IAA-AUX/IAA complex = complex of AUX/IAA protein, TIR1/AFB like, IAA
Followed by: step 3

Reaction 3: Ubiquitination and degradation of AUX/IAA
Inputs: TIR1-IAA-AUX/IAA complex
Takes place in: nucleoplasm

Reaction 4: ARF inactivation by AUX/IAA
ARF + AUX/IAA protein => AUX/IAA-ARF complex
Takes place in: nucleoplasm
Where:
  ARF = any of GSCOC_T00008604001, Homologues of ARF (LOC_Os10g33940), GSCOC_T00017088001, GSCOC_T00041525001, GSCOC_T00029061001, GSCOC_T00036877001, GSCOC_T00024683001, GSCOC_T00015057001
  Homologues of ARF (LOC_Os10g33940) = any of GSCOC_T00024219001, GSCOC_T00023696001, GSCOC_T00029428001
  AUX/IAA-ARF complex = complex of ARF, AUX/IAA protein

Reaction 5: Clathrin-mediated endocytosis of PIN protein
PIN [plasma membrane] => PIN protein [endosome]
Where:
  PIN = any of GSCOC_T00022414001, GSCOC_T00022870001, GSCOC_T00032840001

Members (23): GSCOC_T00008604001, GSCOC_T00015057001, GSCOC_T00015950001, GSCOC_T00016281001, GSCOC_T00017088001, GSCOC_T00019205001, GSCOC_T00021924001, GSCOC_T00021972001, GSCOC_T00022414001, GSCOC_T00022870001, GSCOC_T00023696001, GSCOC_T00023815001, GSCOC_T00024219001, GSCOC_T00024683001, GSCOC_T00026194001, GSCOC_T00026434001, GSCOC_T00029061001, GSCOC_T00029428001, GSCOC_T00032840001, GSCOC_T00033734001, GSCOC_T00036877001, GSCOC_T00041525001, GSCOC_T00041837001